L-isoleucine biosynthesis in Sphingobacterium nematocida

Class: Amino-acid biosynthesis. Proteins placed by automatic annotation (unreviewed entries).

Sub-pathway: 2-oxobutanoate from L-threonine
Step 1 of 1: threonine ammonia-lyase (EC 4.3.1.19). Genes: ilvA (SAMN05660841_02382, A0A1T5E748)
  L-threonine = 2-oxobutanoate + NH4(+) [RHEA:22108]

Sub-pathway: L-isoleucine from 2-oxobutanoate
Step 1 of 4: acetolactate synthase (EC 2.2.1.6). Genes: SAMN05660841_02392 (A0A1T5E767), SAMN05660841_02391 (A0A1T5E773)
  2 pyruvate + H(+) = (2S)-2-acetolactate + CO2 [RHEA:25249]
Step 2 of 4: ketol-acid reductoisomerase (NADP(+)) (EC 1.1.1.86); ketol-acid reductoisomerase [NAD(P)(+)] (EC 1.1.1.383). Genes: ilvC (SAMN05660841_02389, A0A1T5E7I2)
  (2R)-2,3-dihydroxy-3-methylbutanoate + NADP(+) = (2S)-2-acetolactate + NADPH + H(+) [RHEA:22068]
  (2R,3R)-2,3-dihydroxy-3-methylpentanoate + NADP(+) = (S)-2-ethyl-2-hydroxy-3-oxobutanoate + NADPH + H(+) [RHEA:13493]
Step 3 of 4: dihydroxy-acid dehydratase (EC 4.2.1.9). Genes: ilvD (SAMN05660841_02393, A0A1T5E7J7)
  (2R,3R)-2,3-dihydroxy-3-methylpentanoate = (S)-3-methyl-2-oxopentanoate + H2O [RHEA:27694]
  (2R)-2,3-dihydroxy-3-methylbutanoate = 3-methyl-2-oxobutanoate + H2O [RHEA:24809]
Step 4 of 4: branched-chain-amino-acid transaminase (EC 2.6.1.42). Genes: SAMN05660841_00544 (A0A1T5BC98)
  L-isoleucine + 2-oxoglutarate = (S)-3-methyl-2-oxopentanoate + L-glutamate [RHEA:24801]
  L-leucine + 2-oxoglutarate = 4-methyl-2-oxopentanoate + L-glutamate [RHEA:18321]
  L-valine + 2-oxoglutarate = 3-methyl-2-oxobutanoate + L-glutamate [RHEA:24813]
Step 4 of 4: branched-chain-amino-acid transaminase (EC 2.6.1.42). Genes: ilvE (SAMN05660841_02394, A0A1T5E782)
  L-isoleucine + 2-oxoglutarate = (S)-3-methyl-2-oxopentanoate + L-glutamate [RHEA:24801]
  L-valine + 2-oxoglutarate = 3-methyl-2-oxobutanoate + L-glutamate [RHEA:24813]
  L-leucine + 2-oxoglutarate = 4-methyl-2-oxopentanoate + L-glutamate [RHEA:18321]
